Phenylacetate degradation in Bradyrhizobium sacchari

Class: Aromatic compound metabolism. Proteins placed by automatic annotation (unreviewed entries).

Member: phenylacetate--CoA ligase (EC 6.2.1.30). Genes: FBZ95_107559 (A0A560JKQ0)
  2-phenylacetate + ATP + CoA = phenylacetyl-CoA + AMP + diphosphate [RHEA:20956]
